5-phospho-alpha-D-ribose 1-diphosphate biosynthesis in Nitrosomonas oligotropha

Class: Metabolic intermediate biosynthesis. Proteins placed by automatic annotation (unreviewed entries).

Sub-pathway: 5-phospho-alpha-D-ribose 1-diphosphate from D-ribose 5-phosphate (route I)
Step 1 of 1: ribose-phosphate diphosphokinase (EC 2.7.6.1). Genes: prs (SAMN05216333_101108, A0A1H8J7R8)
  D-ribose 5-phosphate + ATP = 5-phospho-alpha-D-ribose 1-diphosphate + AMP + H(+) [RHEA:15609]
